glucosinolate biosynthesis from trihomomethionine in Minicystis rosea
Subsystem of Minicystis-rosea (paromita98/RECONSTRUCTION-OF-GENOME-SCALE-METABOLIC-MODEL), a genome-scale metabolic model of Minicystis rosea. It holds 7 reactions and 4 genes.

- H2O + L-Cysteine => Pyruvate + H+ + NH3 + H2S in the cytosol. L-Cysteine hydrogen-sulfide-lyase (deaminating; pyruvate-forming) (EC 4.4.1.1, 4.2.1.15), encoded by NZ_CP016211_1_13110955_13112073 or NZ_CP016211_1_5854424_5853300 or NZ_CP016211_1_9804865_9805869.
- H2O + L-Cystine <=> Pyruvate + NH3 + Thiocysteine in the cytosol. L-Cystine L-Cysteine-lyase (deaminating) (EC 4.4.1.1, 4.2.1.15), encoded by NZ_CP016211_1_13110955_13112073 or NZ_CP016211_1_5854424_5853300 or NZ_CP016211_1_9804865_9805869.
- H2O + Cystathionine => Pyruvate + NH3 + Homocysteine in the cytosol. Cystathionine L-homocysteine-lyase (deaminating) (EC 4.4.1.13, 4.4.1.6, 4.4.1.8), encoded by NZ_CP016211_1_13110910_13112079.
- H2O + Selenocystathionine => Pyruvate + NH3 + Selenohomocysteine in the cytosol. Selenocystathionine L-homocysteine-lyase (deaminating) (EC 4.4.1.13, 4.4.1.6, 4.4.1.8), encoded by NZ_CP016211_1_13110910_13112079.
- H+ + H2O + S-Alkyl-L-cysteine => Pyruvate + NH3 + Alkyl thiol in the cytosol. S-Alkyl-L-cysteine alkylthiol-lyase (deaminating) (EC 4.4.1.13, 4.4.1.6, 4.4.1.8), encoded by NZ_CP016211_1_13110910_13112079.
- H+ + H2O + S-Aryl-L-cysteine => Pyruvate + NH3 + RSH in the cytosol. RS-CH2-CH(NH3+)COO- thiol-lyase (deaminating) (EC 4.4.1.13, 4.4.1.6, 4.4.1.8), encoded by NZ_CP016211_1_13110910_13112079.
- H2O + (2R)-2-azaniumyl-4-{[(2R)-2-azaniumyl-2-carboxylatoethyl]sulfanyl}butanoate => Pyruvate + NH3 + Homocysteine in the cytosol. L-cystathionine L-homocysteine-lyase (deaminating; pyruvate-forming) (EC 4.4.1.13, 4.4.1.6, 4.4.1.8), encoded by NZ_CP016211_1_13110910_13112079.

Genes: NZ_CP016211_1_13110955_13112073, NZ_CP016211_1_5854424_5853300, NZ_CP016211_1_9804865_9805869, NZ_CP016211_1_13110910_13112079